Fatty acid biosynthesis in Propioniferax innocua

Class: Lipid metabolism. Proteins placed by automatic annotation (unreviewed entries).

Other members. Genes: acpP (FB460_0488, A0A542ZQS2)
